Ubiquinone biosynthesis in Methylovulum psychrotolerans

Class: Cofactor biosynthesis. Proteins placed by automatic annotation (unreviewed entries).

Member: chorismate lyase (EC 4.1.3.40). Genes: ubiC (AADEFJLK_00718, A0A2S5CS77)
  chorismate = 4-hydroxybenzoate + pyruvate [RHEA:16505]
Member: 4-hydroxybenzoate polyprenyltransferase (EC 2.5.1.39). Genes: ubiA (AADEFJLK_00447, A0A1Z4BZ32)
  all-trans-octaprenyl diphosphate + 4-hydroxybenzoate = 4-hydroxy-3-(all-trans-octaprenyl)benzoate + diphosphate [RHEA:27782]
Member: 2-methoxy-6-polyprenyl-1,4-benzoquinol methylase (EC 2.1.1.201); demethylmenaquinone methyltransferase (EC 2.1.1.163). Genes: ubiE (AADEFJLK_04387, A0A1Z4C1Q0)
  a 2-methoxy-6-(all-trans-polyprenyl)benzene-1,4-diol + S-adenosyl-L-methionine = a 5-methoxy-2-methyl-3-(all-trans-polyprenyl)benzene-1,4-diol + S-adenosyl-L-homocysteine + H(+) [RHEA:28286]
  a 2-demethylmenaquinol + S-adenosyl-L-methionine = a menaquinol + S-adenosyl-L-homocysteine + H(+) [RHEA:42640]
Member: 4-hydroxy-3-polyprenylbenzoate decarboxylase (EC 4.1.1.98). Genes: ubiD (AADEFJLK_00388, A0A1Z4BXB5)
  a 4-hydroxy-3-(all-trans-polyprenyl)benzoate + H(+) = a 2-(all-trans-polyprenyl)phenol + CO2 [RHEA:41680]
Member: 3-demethylubiquinol 3-O-methyltransferase (EC 2.1.1.64); 2-polyprenyl-6-hydroxyphenol methylase (EC 2.1.1.222). Genes: ubiG (AADEFJLK_00826, A0A2S5CSL1)
  a 3-demethylubiquinol + S-adenosyl-L-methionine = a ubiquinol + S-adenosyl-L-homocysteine + H(+) [RHEA:44380]
  a 3-(all-trans-polyprenyl)benzene-1,2-diol + S-adenosyl-L-methionine = a 2-methoxy-6-(all-trans-polyprenyl)phenol + S-adenosyl-L-homocysteine + H(+) [RHEA:31411]
Other members. Genes: ubiB (AADEFJLK_04383, A0A2S5CG88), ubiJ (AADEFJLK_04384, A0A2S5CG92), AADEFJLK_04103 (A0A2S5CH18), ubiF (AADEFJLK_02964, A0A2S5CJL8), ubiK (AADEFJLK_01053, A0A2S5CT59)
